One subsystem of Gut microbiome atlas model msp_1251, a genome-scale metabolic model of unclassified Oscillibacter (metagenomic species pangenome msp_1251): 5 reactions.
The model file names no subsystems; reactions are grouped by the subsystem or pathway that their identifiers have in BiGG, VMH, KEGG or MetaCyc, so a group may be only a fragment of its pathway.

1. Chloroacetaldehyde:NAD+ oxidoreductase, EC 1.2.1.3
   H2O + NAD + 2-Chloroethanal => NADH + 2 H+ + Chloroacetic acid  (cytosol)

2. trans-3-Chloro-2-propene-1-ol:NAD+ oxidoreductase, EC 1.1.1.1
   NAD + trans-3-Chloro-2-propene-1-ol <=> NADH + H+ + 3-Chloroallyl aldehyde  (cytosol)

3. rxn03552, EC 1.2.1.3
   H2O + 3-Chloroallyl aldehyde => 3 H+ + trans-3-Chloroacrylic acid  (cytosol)

4. cis-3-Chloro-2-propene-1-ol:NAD+ oxidoreductase, EC 1.1.1.1
   NAD + cis-3-Chloro-2-propene-1-ol <=> NADH + H+ + cis-3-Chloroallyl aldehyde  (cytosol)

5. rxn06890, EC 1.2.1.3
   H2O + cis-3-Chloroallyl aldehyde => 3 H+ + cis-3-Chloroacrylic acid  (cytosol)

Subsystem: Chloroalkane and chloroalkene degradation